A KEGG organism pathway
Organism: Desulfatibacillum aliphaticivorans (Prokaryotes > Bacteria > Thermodesulfobacteriota > Desulfatibacillum)
Genes are placed on KEGG's reference pathway by orthology. The organism may not use every step.

Reactions
3-Oxo-OPC8-CoA => OPC6-CoA. OPC6-CoA + Acetyl-CoA <=> CoA + 3-Oxo-OPC8-CoA (R07891, EC 2.3.1.16). Catalysed by acetyl-CoA acyltransferase: Dalk_0057, Dalk_3660, Dalk_4459, Dalk_4853.
3-Oxo-OPC6-CoA => OPC4-CoA. OPC4-CoA + Acetyl-CoA <=> CoA + 3-Oxo-OPC6-CoA (R07895, EC 2.3.1.16). Catalysed by acetyl-CoA acyltransferase: Dalk_0057, Dalk_3660, Dalk_4459, Dalk_4853.
3-Oxo-OPC4-CoA => (+)-7-Isojasmonic acid CoA. (+)-7-Isojasmonic acid CoA + Acetyl-CoA <=> CoA + 3-Oxo-OPC4-CoA (R07899, EC 2.3.1.16). Catalysed by acetyl-CoA acyltransferase: Dalk_0057, Dalk_3660, Dalk_4459, Dalk_4853.
Phosphatidylcholine => (9Z,12Z,15Z)-Octadecatrienoic acid. Phosphatidylcholine + H2O <=> 1-Acyl-sn-glycero-3-phosphocholine + (9Z,12Z,15Z)-Octadecatrienoic acid (R07859, EC 3.1.1.4). Catalysed by phospholipase A1/A2: Dalk_0852.
Phosphatidylcholine => (9Z,12Z,15Z)-Octadecatrienoic acid. Phosphatidylcholine + H2O <=> 2-Acyl-sn-glycero-3-phosphocholine + (9Z,12Z,15Z)-Octadecatrienoic acid (R07860, EC 3.1.1.32). Catalysed by phospholipase A1/A2: Dalk_0852.

The pathway described above: alpha-Linolenic acid metabolism - Desulfatibacillum aliphaticivorans
KEGG pathway dal00592
Class: Metabolism > Lipid metabolism
